Lysine degradation - Natronosporangium hydrolyticum
KEGG pathway nhy00310
Organism: Natronosporangium hydrolyticum (Prokaryotes > Bacteria > Actinomycetota > Natronosporangium)
Projected from a reference pathway through KEGG orthologs, so not all of it need apply to this organism.
Only part of this genome's gene assignments is listed here.
Class: Metabolism > Amino acid metabolism

## Reactions
5-Oxopentanoate <=> Glutarate. 5-Oxopentanoate + NAD+ + H2O <=> Glutarate + NADH + H+ (R02401, EC 1.2.1.20). Catalysed by succinate-semialdehyde dehydrogenase / glutarate-semialdehyde dehydrogenase: JQS43_05375.
Crotonoyl-CoA => (S)-3-Hydroxybutanoyl-CoA. (S)-3-Hydroxybutanoyl-CoA <=> Crotonoyl-CoA + H2O (R03026, EC 4.2.1.17). Catalysed by enoyl-CoA hydratase: JQS43_06445, JQS43_09110.
Acetoacetyl-CoA => Acetyl-CoA. 2 Acetyl-CoA <=> CoA + Acetoacetyl-CoA (R00238, EC 2.3.1.9). Catalysed by acetyl-CoA C-acetyltransferase: JQS43_06160, JQS43_21705.
Enzyme N6-(dihydrolipoyl)lysine => Enzyme N6-(lipoyl)lysine. Enzyme N6-(dihydrolipoyl)lysine + NAD+ <=> Enzyme N6-(lipoyl)lysine + NADH + H+ (R07618, EC 1.8.1.4). Catalysed by dihydrolipoyl dehydrogenase: lpdA (JQS43_07820).
L-Lysine <=> (3S)-3,6-Diaminohexanoate (R00461, EC 5.4.3.2). Catalysed by lysine 2,3-aminomutase: JQS43_13170.
(3S)-3,6-Diaminohexanoate <=> (3S,5S)-3,5-Diaminohexanoate (R03275, EC 5.4.3.3). Catalysed by beta-lysine 5,6-aminomutase alpha subunit: JQS43_13155; beta-lysine 5,6-aminomutase beta subunit: JQS43_13150.
(3S,5S)-3,5-Diaminohexanoate <=> (S)-5-Amino-3-oxohexanoic acid. (3S,5S)-3,5-Diaminohexanoate + H2O + NAD+ <=> (S)-5-Amino-3-oxohexanoic acid + Ammonia + NADH + H+ (R03349, EC 1.4.1.11). Catalysed by L-erythro-3,5-diaminohexanoate dehydrogenase: JQS43_13165.
(S)-5-Amino-3-oxohexanoic acid => Acetoacetate + L-3-Aminobutyryl-CoA. (S)-5-Amino-3-oxohexanoic acid + Acetyl-CoA <=> L-3-Aminobutyryl-CoA + Acetoacetate (R10564, EC 2.3.1.247). Catalysed by 3-keto-5-aminohexanoate cleavage enzyme: JQS43_24020.
L-3-Aminobutyryl-CoA => Crotonoyl-CoA. L-3-Aminobutyryl-CoA <=> Crotonoyl-CoA + Ammonia (R03030, EC 4.3.1.14). Catalysed by 3-aminobutyryl-CoA ammonia-lyase: JQS43_13145.
D-Lysine <=> (2R,5S)-2,5-Diaminohexanoate (R02852, EC 5.4.3.3). Catalysed by beta-lysine 5,6-aminomutase alpha subunit: JQS43_13155; beta-lysine 5,6-aminomutase beta subunit: JQS43_13150.
4-Trimethylammoniobutanal => 4-Trimethylammoniobutanoate. 4-Trimethylammoniobutanal + NAD+ + H2O <=> 4-Trimethylammoniobutanoate + NADH + H+ (R03283, EC 1.2.1.3). Catalysed by aldehyde dehydrogenase (NAD+): JQS43_03760, JQS43_06000, JQS43_15460.
